Organism: Oceanipulchritudo coccoides. Proteins placed by automatic annotation (unreviewed entries).

Sub-pathway: 1-deoxy-D-xylulose 5-phosphate from D-glyceraldehyde 3-phosphate and pyruvate
Step 1 of 1: 1-deoxy-D-xylulose-5-phosphate synthase (EC 2.2.1.7). Genes: dxs (G0Q06_07450, A0A6B2M037)
  D-glyceraldehyde 3-phosphate + pyruvate + H(+) = 1-deoxy-D-xylulose 5-phosphate + CO2 [RHEA:12605]

Pathway: 1-deoxy-D-xylulose 5-phosphate biosynthesis (metabolic intermediate biosynthesis) in Oceanipulchritudo coccoides.
